# DNA damage response > DNA damage sensing and signalling

Organism: Carpinus fangiana
Source: MapMan bin assignment (PLAZA 5.0)

DNA damage response > DNA damage sensing and signalling > DNA double-strand break response kinase (ATM) (1):
Cfa019134

DNA damage response > DNA damage sensing and signalling > DNA damage checkpoint activation (7):
- Cfa001948
- Cfa005298
- Cfa006624
- Cfa007000
- Cfa012484
- Cfa012537
- Cfa018127

Identifier: 14.1
Parent bin: DNA damage response
Child terms with annotated genes: DNA damage response > DNA damage sensing and signalling > DNA double-strand break response kinase (ATM) (1); DNA damage response > DNA damage sensing and signalling > DNA damage checkpoint activation (7)
